# Histidine metabolism - Neomicrococcus aestuarii
KEGG pathway nae00340
Organism: Neomicrococcus aestuarii (Prokaryotes > Bacteria > Actinomycetota > Neomicrococcus)
Derived from the reference map by orthology, which does not show that the pathway is active here.
Class: Metabolism > Amino acid metabolism

Histidine biosynthesis, PRPP => histidine (module M00026, complete in this genome):
1. 5-Phospho-alpha-D-ribose 1-diphosphate <=> 1-(5-Phospho-D-ribosyl)-ATP. 1-(5-Phospho-D-ribosyl)-ATP + Diphosphate <=> ATP + 5-Phospho-alpha-D-ribose 1-diphosphate (R01071, EC 2.4.2.17). Catalysed by ATP phosphoribosyltransferase: BHE16_00865.
2. 1-(5-Phospho-D-ribosyl)-ATP => Phosphoribosyl-AMP. 1-(5-Phospho-D-ribosyl)-ATP + H2O <=> Phosphoribosyl-AMP + Diphosphate (R04035, EC 3.6.1.31). Catalysed by phosphoribosyl-ATP pyrophosphohydrolase: BHE16_00860.
3. Phosphoribosyl-AMP => 5-(5-Phospho-D-ribosylaminoformimino)-1-(5-phosphoribosyl)-imidazole-4-carboxamide. Phosphoribosyl-AMP + H2O <=> 5-(5-Phospho-D-ribosylaminoformimino)-1-(5-phosphoribosyl)-imidazole-4-carboxamide (R04037, EC 3.5.4.19). Catalysed by phosphoribosyl-AMP cyclohydrolase: BHE16_00880.
4. 5-(5-Phospho-D-ribosylaminoformimino)-1-(5-phosphoribosyl)-imidazole-4-carboxamide <=> N-(5'-Phospho-D-1'-ribulosylformimino)-5-amino-1-(5''-phospho-D-ribosyl)-4-imidazolecarboxamide (R04640, EC 5.3.1.16). Catalysed by phosphoribosyl isomerase A: BHE16_03910.
5. N-(5'-Phospho-D-1'-ribulosylformimino)-5-amino-1-(5''-phospho-D-ribosyl)-4-imidazolecarboxamide => D-erythro-1-(Imidazol-4-yl)glycerol 3-phosphate. N-(5'-Phospho-D-1'-ribulosylformimino)-5-amino-1-(5''-phospho-D-ribosyl)-4-imidazolecarboxamide + L-Glutamine <=> D-erythro-1-(Imidazol-4-yl)glycerol 3-phosphate + 1-(5'-Phosphoribosyl)-5-amino-4-imidazolecarboxamide + L-Glutamate (R04558, EC 4.3.2.10). Catalysed by imidazole glycerol-phosphate synthase subunit HisF: BHE16_00870; imidazole glycerol-phosphate synthase subunit HisH: BHE16_03915.
6. D-erythro-1-(Imidazol-4-yl)glycerol 3-phosphate => 3-(Imidazol-4-yl)-2-oxopropyl phosphate. D-erythro-1-(Imidazol-4-yl)glycerol 3-phosphate <=> 3-(Imidazol-4-yl)-2-oxopropyl phosphate + H2O (R03457, EC 4.2.1.19). Catalysed by imidazoleglycerol-phosphate dehydratase: BHE16_03920.
7. 3-(Imidazol-4-yl)-2-oxopropyl phosphate <=> L-Histidinol phosphate. L-Histidinol phosphate + 2-Oxoglutarate <=> 3-(Imidazol-4-yl)-2-oxopropyl phosphate + L-Glutamate (R03243, EC 2.6.1.9). Catalysed by histidinol-phosphate aminotransferase: BHE16_03925, BHE16_09020.
8. L-Histidinol phosphate => L-Histidinol. L-Histidinol phosphate + H2O <=> L-Histidinol + Orthophosphate (R03013, EC 3.1.3.15). Catalysed by histidinol-phosphatase: BHE16_01030.
9. L-Histidinol => L-Histidinal. L-Histidinol + NAD+ <=> L-Histidinal + NADH + H+ (R03012, EC 1.1.1.23). Catalysed by histidinol dehydrogenase: BHE16_00460.
10. L-Histidinal => L-Histidine. L-Histidinal + H2O + NAD+ <=> L-Histidine + NADH + H+ (R01163, EC 1.1.1.23). Catalysed by histidinol dehydrogenase: BHE16_00460.

Histidine degradation, histidine => N-formiminoglutamate => glutamate (module M00045, partly present):
1. L-Histidine => Urocanate. L-Histidine <=> Urocanate + Ammonia (R01168, EC 4.3.1.3). Catalysed by histidine ammonia-lyase: BHE16_04655.
2. Urocanate => 4-Imidazolone-5-propanoate. 4-Imidazolone-5-propanoate <=> Urocanate + H2O (R02914, EC 4.2.1.49). Catalysed by urocanate hydratase: BHE16_04640.
3. 4-Imidazolone-5-propanoate => N-Formimino-L-glutamate. 4-Imidazolone-5-propanoate + H2O <=> N-Formimino-L-glutamate (R02288, EC 3.5.2.7). Catalysed by imidazolonepropionase: BHE16_04625.
4. N-Formimino-L-glutamate => N-Formyl-L-glutamate. Reaction R02286. No gene is listed for this step.
5. N-Formyl-L-glutamate => L-Glutamate. Reaction R00525. No gene is listed for this step.

Further reactions:
Imidazole-4-acetaldehyde => Imidazole-4-acetate. Imidazole-4-acetaldehyde + NAD+ + H2O <=> Imidazole-4-acetate + NADH + H+ (R04065, EC 1.2.1.3). Catalysed by aldehyde dehydrogenase (NAD+): BHE16_07920.

Modules complete in this genome:
Histidine biosynthesis, PRPP => histidine (M00026)
